UMP biosynthesis via salvage pathway in Kribbella flavida DSM 17836

Class: Pyrimidine metabolism. Proteins placed by automatic annotation (unreviewed entries).

Sub-pathway: UMP from uracil
Step 1 of 1: uracil phosphoribosyltransferase (EC 2.4.2.9). Genes: upp (Kfla_0325, D2PTD3)
  UMP + diphosphate = 5-phospho-alpha-D-ribose 1-diphosphate + uracil [RHEA:13017]
